Streptomycin biosynthesis - Treponema medium
KEGG pathway tmed00521
Organism: Treponema medium (Prokaryotes > Bacteria > Spirochaetota > Treponema)
Projected from a reference pathway through KEGG orthologs, so not all of it need apply to this organism.
Class: Metabolism > Biosynthesis of other secondary metabolites

dTDP-L-Rha biosynthesis, Glc-1P => dTDP-L-Rha (module M00793, partly present)
Step 1: D-Glucose 1-phosphate => dTDP-glucose. dTTP + D-Glucose 1-phosphate <=> Diphosphate + dTDP-glucose (R02328, EC 2.7.7.24). Catalysed by glucose-1-phosphate thymidylyltransferase: rfbA (DWB79_01400).
Step 2: dTDP-glucose => dTDP-4-oxo-6-deoxy-D-glucose. dTDP-glucose <=> dTDP-4-oxo-6-deoxy-D-glucose + H2O (R06513, EC 4.2.1.46). Catalysed by dTDP-glucose 4,6-dehydratase: rfbB (DWB79_01325).
Step 3: dTDP-4-oxo-6-deoxy-D-glucose => dTDP-4-dehydro-beta-L-rhamnose. Reaction R06514. No gene is listed for this step.
Step 4: dTDP-4-dehydro-beta-L-rhamnose => dTDP-L-rhamnose. Reaction R02777. No gene is listed for this step.

Further reactions
  D-Glucose 1-phosphate <=> D-Glucose 6-phosphate (R08639, EC 5.4.2.2). Catalysed by phosphoglucomutase: DWB79_01450, DWB79_09180.
  1D-myo-Inositol 3-phosphate => myo-Inositol. 1D-myo-Inositol 3-phosphate + H2O <=> myo-Inositol + Orthophosphate (R01187, EC 3.1.3.25). Catalysed by myo-inositol-1(or 4)-monophosphatase: DWB79_01020.
  D-Glucose => D-Glucose 6-phosphate. ATP + D-Glucose <=> ADP + D-Glucose 6-phosphate (R00299, EC 2.7.1.1). Catalysed by hexokinase: DWB79_06885.
